Prephenate biosynthesis in Acidihalobacter ferrooxydans

Class: Metabolic intermediate biosynthesis. Proteins placed by automatic annotation (unreviewed entries).

Sub-pathway: prephenate from chorismate
Step 1 of 1: chorismate mutase (EC 5.4.99.5); prephenate dehydratase (EC 4.2.1.51). Genes: BW247_06635 (A0A1P8ULF3)
  chorismate = prephenate [RHEA:13897]
  prephenate + H(+) = 3-phenylpyruvate + CO2 + H2O [RHEA:21648]
